Organism: Tarenaya hassleriana
Source: MapMan bin assignment (PLAZA 5.0)

Genes assigned to this bin (1):
- THA.LOC104814532

MapMan bin: Cell wall organisation > hemicellulose > xyloglucan > biosynthesis > 1,2-beta-galactosyltransferase (MUR3)
Identifier: 21.2.1.1.3
Parent bin: Cell wall organisation > hemicellulose > xyloglucan > biosynthesis
